Dioxin degradation - Photorhabdus akhurstii
KEGG pathway pakh00621
Organism: Photorhabdus akhurstii (Prokaryotes > Bacteria > Enterobacteria > Photorhabdus)
Projected from a reference pathway through KEGG orthologs, so not all of it need apply to this organism.
Class: Metabolism > Xenobiotics biodegradation and metabolism

Reactions
* 2-Hydroxy-2,4-pentadienoate => 4-Hydroxy-2-oxopentanoate. 2-Hydroxy-2,4-pentadienoate + H2O <=> 4-Hydroxy-2-oxopentanoate (R02601, EC 4.2.1.80). Catalysed by 2-oxopent-4-enoate/cis-2-oxohex-4-enoate hydratase: B0X70_11350.
* 2-Hydroxymuconate <=> gamma-Oxalocrotonate (R03966, EC 5.3.2.6). Catalysed by 4-oxalocrotonate tautomerase: B0X70_01445.
